Organism: Triticum turgidum
Source: MapMan bin assignment (PLAZA 5.0)

Genes assigned to this bin (6):
TRITD1Av1G142990, TRITD1Bv1G135610, TRITD2Bv1G020870, TRITD6Av1G006460, TRITD6Bv1G009050, TRITD6Bv1G009140

MapMan bin: RNA biosynthesis > RNA polymerase I-dependent transcription > transcription initiation factor (CCG/MEE12)
Identifier: 15.2.3
Parent bin: RNA biosynthesis > RNA polymerase I-dependent transcription
